Organism: Anacardium occidentale
Source: CashewCyc enzyme list, placed on PMN pathways by enzyme name (computationally predicted pathway/genome database)

Reaction steps:
1. L-alanine + 2-oxoglutarate <=> pyruvate + L-glutamate (EC 2.6.1.2)
   no enzyme is linked to this step in the database
2. L-glutamate + H2O + NAD+ => 2-oxoglutarate + ammonium + NADH + H+ (EC 1.4.1.2)
   enzyme: NAD-dependent glutamate dehydrogenase, encoded by Anaoc.0002s1340, Anaoc.0161s0012, Anaoc.0004s1620, Anaoc.0077s0001, Anaoc.0005s1860
3. pyruvate + NADH + H+ <=> (R)-lactate + NAD+ (EC 1.1.1.28)
   no enzyme is linked to this step in the database
   follows step 1

Genes (5): Anaoc.0002s1340, Anaoc.0161s0012, Anaoc.0004s1620, Anaoc.0077s0001, Anaoc.0005s1860

Pathway name: L-alanine degradation II (to D-lactate)

Identifier: ALACAT2-PWY
Pathway class: L-alanine Degradation
Evidence in the reference record: computational

Summary (from the reference record of this pathway):
Summary from MetaCyc: Some anaerobic bacteria can ferment amino acids. [Clostridium] propionicum can ferment L-alanine as shown in this pathway and the associated pathway link. The amino group of L-alanine is transferred to 2-oxoglutarate, resulting in the formation of pyruvate and L-glutamate. 2-oxoglutarate is regenerated by NAD-dependent glutamate dehydrogenase, producing ammonia. pyruvate is reduced to (R)-lactate ((R)-lactate), which is subsequently reduced to propanoate. Pyruvate can also be oxidized to acetate and CO2 [PMID 6586495, 12603323, 11784332]. For information about the full pathway, see L-alanine fermentation to propanoate and acetate.
